Organism: Reichenbachiella faecimaris. Proteins placed by automatic annotation (unreviewed entries).

Sub-pathway: 2-amino-4-hydroxy-6-hydroxymethyl-7,8-dihydropteridine diphosphate from 7,8-dihydroneopterin triphosphate
Step 3 of 4: dihydroneopterin aldolase (EC 4.1.2.25). Genes: SAMN04488029_3306 (A0A1W2GKQ7)
  7,8-dihydroneopterin = 6-hydroxymethyl-7,8-dihydropterin + glycolaldehyde [RHEA:10540]

Sub-pathway: 7,8-dihydrofolate from 2-amino-4-hydroxy-6-hydroxymethyl-7,8-dihydropteridine diphosphate and 4-aminobenzoate
Step 1 of 2: dihydropteroate synthase (EC 2.5.1.15). Genes: SAMN04488029_1761 (A0A1W2GBF1)
  (7,8-dihydropterin-6-yl)methyl diphosphate + 4-aminobenzoate = 7,8-dihydropteroate + diphosphate [RHEA:19949]

Sub-pathway: 5,6,7,8-tetrahydrofolate from 7,8-dihydrofolate
Step 1 of 1: dihydrofolate reductase (EC 1.5.1.3). Genes: SAMN04488029_3463 (A0A1W2GMA7)
  (6S)-5,6,7,8-tetrahydrofolate + NADP(+) = 7,8-dihydrofolate + NADPH + H(+) [RHEA:15009]

Not placed at a step:
Other members. Genes: SAMN04488029_0742 (A0A1W2G6W0)

Pathway: tetrahydrofolate biosynthesis (cofactor biosynthesis) in Reichenbachiella faecimaris.
